Fructose and mannose metabolism - Mycolicibacter terrae
KEGG pathway mter00051
Organism: Mycolicibacter terrae (Prokaryotes > Bacteria > Actinomycetota > Mycolicibacter)
Projected from a reference pathway through KEGG orthologs, so not all of it need apply to this organism.
Class: Metabolism > Carbohydrate metabolism

## GDP-Man biosynthesis, Fru-6P => GDP-Man (module M01000, complete in this genome)
Step 1: D-Fructose 6-phosphate <=> D-Mannose 6-phosphate. D-Mannose 6-phosphate <=> D-Fructose 6-phosphate (R00772, EC 5.3.1.8). Catalysed by mannose-6-phosphate isomerase: manA (4434518_02991).
Step 2: D-Mannose 6-phosphate <=> D-Mannose 1-phosphate (R01818, EC 5.4.2.8). Catalysed by phosphomannomutase: manB_1 (4434518_02993), pmmB (4434518_03119).
Step 3: D-Mannose 1-phosphate => GDP-mannose. GTP + D-Mannose 1-phosphate <=> Diphosphate + GDP-mannose (R00885, EC 2.7.7.13). Catalysed by mannose-1-phosphate guanylyltransferase: manB_2 (4434518_03001).

## Further reactions
  D-Fructose 6-phosphate => D-Fructose 1,6-bisphosphate. ATP + D-Fructose 6-phosphate <=> ADP + D-Fructose 1,6-bisphosphate (R00756, EC 2.7.1.11). Catalysed by ATP-dependent phosphofructokinase / diphosphate-dependent phosphofructokinase: pfkA_1 (4434518_00631), pfkA (4434518_02683).
  D-Fructose 1,6-bisphosphate => D-Fructose 6-phosphate. D-Fructose 1,6-bisphosphate + H2O <=> D-Fructose 6-phosphate + Orthophosphate (R00762, EC 3.1.3.11). Catalysed by fructose-1,6-bisphosphatase II: glpX (4434518_01030); fructose-bisphosphatase: gpm2 (4434518_02858).
  D-Fructose 6-phosphate <=> D-Fructose 1,6-bisphosphate. Diphosphate + D-Fructose 6-phosphate <=> Orthophosphate + D-Fructose 1,6-bisphosphate (R00764, EC 2.7.1.90). Catalysed by ATP-dependent phosphofructokinase / diphosphate-dependent phosphofructokinase: pfkA_1, pfkA.
  D-Fructose 1,6-bisphosphate <=> D-Glyceraldehyde 3-phosphate. D-Fructose 1,6-bisphosphate <=> Glycerone phosphate + D-Glyceraldehyde 3-phosphate (R01068, EC 4.1.2.13). Catalysed by fructose-bisphosphate aldolase, class II: fba (4434518_00348).
  D-Glyceraldehyde 3-phosphate <=> Glycerone phosphate (R01015, EC 5.3.1.1). Catalysed by triosephosphate isomerase (TIM): tpiA (4434518_02193).
  D-Fructose 1-phosphate <=> Glycerone phosphate + D-Glyceraldehyde (R02568, EC 4.1.2.13). Catalysed by fructose-bisphosphate aldolase, class II: fba.
  D-Sorbitol <=> D-Fructose. D-Sorbitol + NAD+ <=> D-Fructose + NADH + H+ (R00875, EC 1.1.1.14). Catalysed by L-iditol 2-dehydrogenase: gutB_2 (4434518_00100).
  L-Fuculose 1-phosphate => (S)-Lactaldehyde + Glycerone phosphate. L-Fuculose 1-phosphate <=> Glycerone phosphate + (S)-Lactaldehyde (R02262, EC 4.1.2.17). Catalysed by L-fuculose-phosphate aldolase: fucA_1 (4434518_02295).
  D-Allose 6-phosphate <=> D-Allulose 6-phosphate (R09030, EC 5.3.1.6). Catalysed by ribose 5-phosphate isomerase B: rpiB (4434518_01340).

## Modules complete in this genome
  GDP-Man biosynthesis, Fru-6P => GDP-Man (M01000)
